MapMan bin: Enzyme classification > EC_1 oxidoreductases > EC_1.18 oxidoreductase acting on iron-sulfur protein as donor
Species: Beta vulgaris subsp. vulgaris
Database: MapMan bin assignment (MapMan store resource 534)
Identifier: 50.1.17
Parent bin: Enzyme classification > EC_1 oxidoreductases

Genes assigned to this bin (1):
- bv1_016820_kwie
